# Ferroptosis - Phalacrocorax aristotelis (European shag)
KEGG pathway parx04216
Organism: Phalacrocorax aristotelis (European shag) (Eukaryotes > Animals > Birds > other Neoaves)
Genes are placed on KEGG's reference pathway by orthology. The organism may not use every step.
Only part of this genome's gene assignments is listed here.
Class: Cellular Processes > Cell growth and death

Interactions and regulation (reference wiring, genes placed by orthology)
- Fe3+ binds TF.
- TF binds TFRC.
- TFRC binds TF.
- VDAC2/VDAC3 indirectly activates Hydroxyl radical/Hydrogen peroxide.
- CYBB indirectly activates Hydroxyl radical/Hydrogen peroxide.
- Fe3+ binds FTH1.
- NCOA4 binds FTH1.

Genes
- HMOX1 (142048765): heme oxygenase 1 [K00510; EC 1.14.14.18]
- FTH1 (142058012): ferritin heavy chain [K00522; EC 1.16.3.1]
- ACSL1 (142056457): long-chain-fatty-acid---CoA ligase [K01897; EC 6.2.1.3]
- ACSL3 (142059920): long-chain-fatty-acid---CoA ligase [K01897; EC 6.2.1.3]
- ACSL6 (142061621): long-chain-fatty-acid---CoA ligase [K01897; EC 6.2.1.3]
- ACSL4 (142063444): long-chain-fatty-acid---CoA ligase [K01897; EC 6.2.1.3]
- ACSL5 (142063621): long-chain-fatty-acid---CoA ligase [K01897; EC 6.2.1.3]
- PRNP (142048024): prion protein [K05634]
- TFRC (142059840): transferrin receptor [K06503]
- ATG7 (142058790): ubiquitin-like modifier-activating enzyme ATG7 [K08337]
- ATG5 (142054600): autophagy-related protein 5 [K08339]
- NCOA4 (142064458): nuclear receptor coactivator 4 [K09289]
- STEAP3 (142057253): metalloreductase STEAP3 [K10142; EC 1.16.1.-]
- 142048833: microtubule-associated protein 1 light chain [K10435]
- MAP1LC3C (142055827): microtubule-associated protein 1 light chain [K10435]
- MAP1LC3B (142060876): microtubule-associated protein 1 light chain [K10435]
- MAP1LC3A (142064243): microtubule-associated protein 1 light chain [K10435]
- GCLC (142054423): glutamate---cysteine ligase catalytic subunit [K11204; EC 6.3.2.2]
- GCLM (142059374): glutamate---cysteine ligase regulatory subunit [K11205]
- LPCAT3 (142064430): lysophospholipid acyltransferase 5 [K13515; EC 2.3.1.23, 2.3.1.-]
- CP (142059745): ceruloplasmin [K13624; EC 1.16.3.1]
- SLC40A1 (142057617): solute carrier family 40 (iron-regulated transporter), member 1 [K14685]
- SLC39A8 (142056256): solute carrier family 39 (zinc transporter), member 8 [K14714]
- TF (142060038): transferrin [K14736]
- VDAC2 (142064461): voltage-dependent anion channel protein 2 [K15040]
- VDAC3 (142048113): voltage-dependent anion channel protein 3 [K15041]
- CYBB (142059287): NADPH oxidase 2 [K21421; EC 1.-.-.-]
- GSS (142064014): glutathione synthase [K21456; EC 6.3.2.3]
